Organism: Rattus norvegicus (translated from human by orthology)
Evidence: text mining, prediction, high-throughput screens or automatic expansion of pathway diagrams; not curated as such by hand

Text-mined or predicted regulation:
Transcription factors without a cited paper, each regulates transcription of [this gene product]: A0A8I5ZMQ8, E2f4, Ets1, Foxa1, Hnf4a, Mitf, Runx1, Spi1, Tal1 [PAZAR, DoRothEA confidence D]; A6JNT8, Gtf2b, Taf1, Tbp [ENCODE-proximal]; Srebf1 [ReMap, DoRothEA confidence D]

Target: Rps9
Identifier: P29314
Protein name: Small ribosomal subunit protein uS4